Organism: Beta vulgaris
Source: MapMan bin assignment (PLAZA 5.0)

Genes assigned to this bin (1):
- EL10Ac9g22057

MapMan bin: Cellular respiration > oxidative phosphorylation > cytochrome c > CCM cytochrome c maturation system (system I) > apocytochrome-heme assembly complex > component CcmH
Identifier: 2.4.4.2.3.3
Parent bin: Cellular respiration > oxidative phosphorylation > cytochrome c > CCM cytochrome c maturation system (system I) > apocytochrome-heme assembly complex
